AMP biosynthesis via salvage pathway in Notodromas monacha

Class: Purine metabolism. Proteins placed by automatic annotation (unreviewed entries).

Sub-pathway: AMP from adenine
Step 1 of 1: adenine phosphoribosyltransferase (EC 2.4.2.7). Genes: NMOB1V02_LOCUS820 (A0A7R9G9C4)
  AMP + diphosphate = 5-phospho-alpha-D-ribose 1-diphosphate + adenine [RHEA:16609]

Sub-pathway: AMP from adenosine
Step 1 of 1: adenosine kinase (EC 2.7.1.20). Genes: NMOB1V02_LOCUS3241 (A0A7R9BJ51)
  adenosine + ATP = AMP + ADP + H(+) [RHEA:20824]

Not placed at a step:
Other members. Genes: NMOB1V02_LOCUS7324 (A0A7R9GFY2)
